Transport in Psychroserpens jangbogonensis PAMC 27130
Subsystem of EMBL GEMs Psychroserpens jangbogonensis PAMC 27130, a genome-scale metabolic model of Psychroserpens jangbogonensis PAMC 27130. It holds 44 reactions and 24 genes.
The model file names no subsystems; reactions are grouped by the subsystem or pathway that their identifiers have in BiGG, VMH, KEGG or MetaCyc, so a group may be only a fragment of its pathway.

1. 2 Phosphoglycolate transport inout via proton symport
   H+ [extracellular space] + 2-Phosphoglycolate [extracellular space] <=> 2-Phosphoglycolate [cytosol] + H+ [cytosol]

2. 4 aminobenzoate extracellular to cytosol
   4-Aminobenzoate [extracellular space] <=> 4-Aminobenzoate [cytosol]

3. Adenosine transport in via proton symport
   Adenosine [extracellular space] + H+ [extracellular space] => Adenosine [cytosol] + H+ [cytosol]
   Genes: WP_033961219.1

4. L aspartate reversible transport via proton symport
   L-Aspartate [extracellular space] + H+ [extracellular space] <=> L-Aspartate [cytosol] + H+ [cytosol]
   Genes: WP_033958281.1

5. Cadmium transport out via ABC system, EC 3.6.3.46
   ATP [cytosol] + Cadmium [cytosol] + H2O [cytosol] => ADP [cytosol] + H+ [cytosol] + Phosphate [cytosol] + Cadmium [extracellular space]
   Genes: WP_033960361.1

6. Cadminum transport out via antiport
   Cadmium [cytosol] + H+ [extracellular space] + Potassium [extracellular space] => H+ [cytosol] + Potassium [cytosol] + Cadmium [extracellular space]
   Genes: WP_033959492.1

7. Choline sulfate transport in via ABC system
   ATP [cytosol] + H2O [cytosol] + Choline sulfate [extracellular space] => ADP [cytosol] + H+ [cytosol] + Phosphate [cytosol] + Choline sulfate [cytosol]

8. Cobalt (Co+2) transport via diffusion (extracellular to cytoplasm)
   Co2+ [cytosol] <=> Co2+ [extracellular space]

9. Copper export via ATPase, EC 3.6.3.4
   ATP [cytosol] + Cu2+ [cytosol] + H2O [cytosol] => ADP [cytosol] + H+ [cytosol] + Phosphate [cytosol] + Cu2+ [extracellular space]
   Genes: WP_033959394.1 or WP_033961470.1

10. Cytidine transport in via proton symport
   Cytidine [extracellular space] + H+ [extracellular space] => Cytidine [cytosol] + H+ [cytosol]
   Genes: WP_033961219.1

11. D-alanine transport via proton symport
   D-Alanine [extracellular space] + H+ [extracellular space] <=> D-Alanine [cytosol] + H+ [cytosol]
   Genes: WP_033957991.1

12. D-serine transport via proton symport
   H+ [extracellular space] + D-Serine [extracellular space] <=> H+ [cytosol] + D-Serine [cytosol]
   Genes: WP_033957991.1

13. Iron (II) transport via ABC system
   ATP [cytosol] + H2O [cytosol] + Fe2+ [extracellular space] => ADP [cytosol] + Fe2+ [cytosol] + H+ [cytosol] + Phosphate [cytosol]
   Genes: WP_033959710.1 or WP_033960871.1

14. D galactose transport in via proton symport
   D-Galactose [extracellular space] + H+ [extracellular space] => D-Galactose [cytosol] + H+ [cytosol]
   Genes: WP_033957562.1

15. Galactitol transport via PEP:Pyr PTS
   Phosphoenolpyruvate [cytosol] + Galactitol [extracellular space] => Galactitol 1-phosphate [cytosol] + Pyruvate [cytosol]

16. D-glucuronate transport via proton symport, reversible
   D-Glucuronate [extracellular space] + H+ [extracellular space] <=> D-Glucuronate [cytosol] + H+ [cytosol]

17. L glutamate transport via proton symport  reversible
   L-Glutamate [extracellular space] + H+ [extracellular space] <=> L-Glutamate [cytosol] + H+ [cytosol]
   Genes: WP_033958281.1

18. Na+/glutamate symport
   L-Glutamate [extracellular space] + Sodium [extracellular space] => L-Glutamate [cytosol] + Sodium [cytosol]
   Genes: WP_033958281.1

19. Hexadecanoate transport via proton symport
   H+ [periplasm] + Hexadecanoate (n-C16:0) [periplasm] => H+ [cytosol] + Hexadecanoate (n-C16:0) [cytosol]
   Genes: WP_033961786.1

20. L histidine reversible transport via proton symport
   H+ [extracellular space] + L-Histidine [extracellular space] <=> H+ [cytosol] + L-Histidine [cytosol]

21. Ydroxyphenylacetate transport in via proton symporter
   H+ [extracellular space] + 4-Hydroxyphenylacetate [extracellular space] <=> H+ [cytosol] + 4-Hydroxyphenylacetate [cytosol]

22. L isoleucine reversible transport via proton symport
   H+ [extracellular space] + L-Isoleucine [extracellular space] <=> H+ [cytosol] + L-Isoleucine [cytosol]
   Genes: WP_033959381.1

23. Potassium transport via uniport (facilitated diffusion)
   Potassium [extracellular space] => Potassium [cytosol]
   Genes: WP_033961868.1

24. L leucine reversible transport via proton symport
   H+ [extracellular space] + L-Leucine [extracellular space] <=> H+ [cytosol] + L-Leucine [cytosol]
   Genes: WP_033959381.1

25. L-leucine transport in via sodium symport
   L-Leucine [periplasm] + Sodium [periplasm] <=> L-Leucine [cytosol] + Sodium [cytosol]
   Genes: WP_033959381.1

26. L lysine transport out via proton antiport reversible
   L-Lysine [cytosol] + H+ [extracellular space] => H+ [cytosol] + L-Lysine [extracellular space]
   Genes: WP_081988152.1

27. Malate HNa lactate antiporter
   L-Lactate [cytosol] + Sodium [cytosol] + 2 H+ [extracellular space] + L-Malate [extracellular space] => 2 H+ [cytosol] + L-Malate [cytosol] + L-Lactate [extracellular space] + Sodium [extracellular space]
   Genes: WP_033961973.1

28. MALTHPabc
   ATP [cytosol] + H2O [cytosol] + Maltoheptaose [extracellular space] => ADP [cytosol] + H+ [cytosol] + Maltoheptaose [cytosol] + Phosphate [cytosol]

29. MAN1P transport inout via proton symport
   H+ [extracellular space] + D-Mannose 1-phosphate [extracellular space] <=> H+ [cytosol] + D-Mannose 1-phosphate [cytosol]

30. Magnesium transport in/out via permease (no H+)
   Magnesium [extracellular space] => Magnesium [cytosol]
   Genes: WP_033957712.1

31. Manganese transport via ABC system, EC 3.6.3.35
   ATP [cytosol] + H2O [cytosol] + Mn2+ [extracellular space] => ADP [cytosol] + H+ [cytosol] + Mn2+ [cytosol] + Phosphate [cytosol]
   Genes: WP_033959700.1 and WP_033959701.1 and WP_033959703.1 and WP_033959705.1

32. Manganese transport in via proton symport
   H+ [extracellular space] + Mn2+ [extracellular space] => H+ [cytosol] + Mn2+ [cytosol]
   Genes: WP_033962055.1

33. Nickel transport via ABC system, EC 3.6.3.24
   ATP [cytosol] + H2O [cytosol] + Nickel [extracellular space] => ADP [cytosol] + H+ [cytosol] + Nickel [cytosol] + Phosphate [cytosol]

34. O-antigen unit (O5) translocase
   H+ [periplasm] + Undecaprenyl diphosphate galactose-rhamnose-mannose-abequose-acetyl [cytosol] => H+ [cytosol] + Undecaprenyl diphosphate galactose-rhamnose-mannose-abequose-acetyl [periplasm]

35. O-antigen unit (O5) translocase
   Undecaprenyl diphosphate galactose-rhamnose-mannose-abequose-acetyl [periplasm] => Undecaprenyl diphosphate galactose-rhamnose-mannose-abequose-acetyl [extracellular space]

36. Pdima translocase
   Phthiocerol dimycocerosate A (Mtb) [cytosol] => Phthiocerol dimycocerosate A (Mtb) [extracellular space]

37. Phosphate transport in/out via three Na+ symporter
   3 Sodium [extracellular space] + Phosphate [extracellular space] => 3 Sodium [cytosol] + Phosphate [cytosol]
   Genes: WP_033957382.1

38. Sulfate transport in via proton symport
   H+ [extracellular space] + Sulfate [extracellular space] => H+ [cytosol] + Sulfate [cytosol]
   Genes: WP_033961041.1

39. Sulfur diffusion
   Sulfur [extracellular space] <=> Sulfur [cytosol]
   Genes: none (spontaneous)

40. Thymidine transport in via proton symport
   H+ [extracellular space] + Thymidine [extracellular space] => H+ [cytosol] + Thymidine [cytosol]
   Genes: WP_033961219.1

41. Uracil transport in via proton symport
   H+ [extracellular space] + Uracil [extracellular space] => H+ [cytosol] + Uracil [cytosol]
   Genes: WP_052172595.1

42. Urate permease
   H+ [extracellular space] + Urate [extracellular space] <=> H+ [cytosol] + Urate [cytosol]

43. L valine reversible transport via proton symport
   H+ [extracellular space] + L-Valine [extracellular space] <=> H+ [cytosol] + L-Valine [cytosol]
   Genes: WP_033959381.1

44. Zinc transport out via antiport
   Zinc [cytosol] + H+ [extracellular space] + Potassium [extracellular space] => H+ [cytosol] + Potassium [cytosol] + Zinc [extracellular space]
   Genes: WP_033959492.1

Genes: WP_033961219.1, WP_033958281.1, WP_033960361.1, WP_033959492.1, WP_033959394.1, WP_033961470.1, WP_033957991.1, WP_033959710.1, WP_033960871.1, WP_033957562.1, WP_033961786.1, WP_033959381.1, WP_033961868.1, WP_081988152.1, WP_033961973.1, WP_033957712.1, WP_033959700.1, WP_033959701.1, WP_033959703.1, WP_033959705.1, WP_033962055.1, WP_033957382.1, WP_033961041.1, WP_052172595.1